spermine biosynthesis

Organism: Oryza nivara
Source: OnivaraCyc enzyme list, placed on PMN pathways by enzyme name (computationally predicted pathway/genome database)

Reaction steps:
1. S-adenosyl-L-methionine + H+ => S-adenosyl 3-(methylsulfanyl)propylamine + CO2 (EC 4.1.1.50; SAMDECARB-RXN)
   enzyme: S-adenosylmethionine decarboxylase, encoded by ONIVA02G26600, ONIVA05G08260, ONIVA05G02730, ONIVA04G15830, ONIVA09G10440, ONIVA09G09670
2. spermidine + S-adenosyl 3-(methylsulfanyl)propylamine => H+ + spermine + S-methyl-5'-thioadenosine (EC 2.5.1.22; SPERMINE-SYNTHASE-RXN)
   enzyme: spermine synthase, encoded by ONIVA06G20340, ONIVA02G12170

Genes (8): ONIVA02G26600, ONIVA05G08260, ONIVA05G02730, ONIVA04G15830, ONIVA09G10440, ONIVA09G09670, ONIVA06G20340, ONIVA02G12170

Identifier: ARGSPECAT-PWY
Pathway class: Amide, Amidine, Amine, and Polyamine Biosynthesis
Part of: superpathway of polyamine biosynthesis
Linked pathways: spermine -> β-alanine biosynthesis; S-adenosyl-L-methionine -> S-adenosyl-L-methionine biosynthesis; spermidine -> spermidine biosynthesis I
Evidence in the reference record: experimental
References: PMID 3157043, 9573363

Summary (from the reference record of this pathway):
General Information: The polyamines (the most common of which are putrescine, spermidine and spermine) are a group of positively charged organic polycations that are involved in many biological processes, including binding to nucleic acids, stabilizing membranes, and stimulating several enzymes. In plants, polyamines have been involved in senescence and morphogenesis [PMID 11537482]. Their specific molecular functions in vivo are however not yet fully understood. putrescine and spermidine are found in all life forms, and spermine is found mostly in eukaryotes. spermine is formed by the addition of a propylamine moiety to spermidine, catalyzed by an aminopropyltransferase termed spermine synthase. The propylamine group is transferred from S-adenosyl 3-(methylthio)propylamine, which is produced by the action of the pyruvoyl-containing enzyme adenosylmethionine decarboxylase. The other product of the aminopropyltransferase reaction is S-methyl-5'-thioadenosine (MTA), which is recycled back to L-methionine.
